Organism: Chara braunii
Source: MapMan bin assignment (PLAZA 5.0)

Methylase (1):
CBR_g3614

TDRD3-TOP3B reader complex (1):
CBR_g41660

MapMan bin: Chromatin organisation > post-translational histone modification > histone arginine methylation
Identifier: 12.3.4
Parent bin: Chromatin organisation > post-translational histone modification
Child terms with annotated genes: Chromatin organisation > post-translational histone modification > histone arginine methylation > histone methylase (PRMT4) (1); Chromatin organisation > post-translational histone modification > histone arginine methylation > TDRD3-TOP3B methyl-arginine reader complex (1)
